Exchange and demand reactions in Paenarthrobacter aurescens TC1
Subsystem of EMBL GEMs Paenarthrobacter aurescens TC1, a genome-scale metabolic model of Paenarthrobacter aurescens TC1. It holds 173 reactions.

Boundary reactions, extracellular space, both ways: (S)-Propane-1,2-diol; D-Glucose; H2O; 2-Dehydro-D-gluconate; H+; 2-Phosphoglycolate; L-Leucine; 3 Hydroxyphenylacetic acid; 3-Oxoadipate; L-alanine-D-glutamate-meso-2,6-diaminoheptanedioate; 4-Hydroxybenzoate; L-Alanine; Chloride; 5-Dehydro-D-gluconate; L-Arabinose; Alpha-L-Arabinan (3 subunits); L Arabinitol; 4-Aminobutanoate; Acetaldehyde; Choline; Phosphate; Acetyl-cystine-bimane; Adenosine; Inosine; Ammonium; Adenine; 2-Oxoglutarate; L-Malate; D-Alanyl-D-alanine; L-Asparagine; D-Alanine; L-Glutamine; Glycine; L-Serine; L-Threonine; L-Arginine; Allantoin; Cys-Gly; Maltose; Amylose (n=300 repeat units, alpha-1,4-glc); N-Acetyl-D-glucosamine(anhydrous)N-Acetylmuramic acid; D Arabinose; Fe3+; L-Lysine; Ornithine; L-Aspartate; Potassium; L-Proline; Beta-Alanine; Cellobiose; Bimane; R R 2 3 Butanediol; Butanesulfonate; Benzoate; Calcium; Choline sulfate; Citrate; Magnesium; Mn2+; Co2+; Zinc; Succinate; CO2; L-Carnitine; Cytosine; Cu2+; Cu+; O2; L-Glutamate; Cytidine; Diacetyl; Deoxyadenosine; DAMP; Decanoate (n-C10:0); DCMP; Deoxycytidine; 2-Dehydro-3-deoxy-D-gluconate; D-Serine; Deoxyuridine; D-Galacturonate; Ethanolamine; Fe2+; Enterochelin; D-Fructose; Fumarate; Sn-Glycero-3-phosphoethanolamine; D-Galactose; Galactitol; Reduced glutathione; D-Gluconate; D Gluconate; D-Glucuronate; Beta-1,3/1,4-glucan (Barley, n=6, Glc beta1->3,4 Glc); Beta-1,3/1,4-glucan (Barley, n=4, Glc beta1->3,4 Glc); Glycerol 3-phosphate; D-Glyceraldehyde; Glycine betaine; Glycogen (n=1500 repeat units) (glc alpha 1,4/6 glc); Glycerol; Guanosine; Oxidized glutathione; Hydrogen peroxide; Guanine; Hydrogen sulfide; 3-hydroxycinnamic acid; Protoheme; Hexanesulfonate; L-Histidine; 4-Hydroxyphenylacetate; 3-(3-hydroxy-phenyl)propionate; Hypoxanthine; Taurine; Isocitrate; L-Idonate; Myo-Inositol; Alpha L Arabinan; Lactose; L-Lactate; Laminaribiose; Laminarin (n=30 repeat units, beta -1,3 glc); Maltoheptaose; Two linked disacharide pentapeptide murein units (uncrosslinked, middle of chain); Two disacharide linked murein units, pentapeptide crosslinked tetrapeptide (A2pm->D-ala) (middle of chain); Two disacharide linked murein units, pentapeptide corsslinked tripeptide (A2pm->A2pm) (middle of chain); Three linked disacharide pentapeptide murein units (uncrosslinked, middle of chain); Three disacharide linked murein units (pentapeptide crosslinked tetrapeptide (A2pm->D-ala) tetrapeptide corsslinked tetrapeptide (A2pm->D-ala)) (middle of chain); L-Methionine; S-Methyl-L-methionine; D-Mannitol; Undecaprenyl-diphospho-N-acetylmuramoyl-(N-acetylglucosamine)-L-ala-D-glu-meso-2,6-diaminopimeloyl-D-ala-D-ala; Undecaprenyl diphosphate; Methanesulfonate; Nitrite; UMP; Nitrate; Nitric oxide; Uridine; Oxaloacetate; Undecaprenyl diphosphate galactose-rhamnose-mannose-abequose-acetyl; Octanoate (n-C8:0); Orotate; Phenylacetic acid; (R)-Pantothenate; L-Prolinylglycine; Putrescine; Pyruvate; Sulfate; Raffinose; Ribitol; Spermidine.

Boundary reactions, extracellular space, both ways: Urea; D-Ribose; L-Rhamnose; Salmochelin-S4-Fe-III; Salmochelin-S4; D-Sorbitol; Shikimate; Sulfite; Sulfur; Trehalose; Thiosulfate; Trithionate; Uracil; Vanillin; Vanillate; Xanthine; Xanthosine; Xylan (4 backbone units, 1 glcur side chain); Xylotriose; D-Xylose; Xylobiose.

Boundary reactions, cytosol, leaves the system: 4-Hydroxy-benzyl alcohol; Siroheme.